MapMan bin: Secondary metabolism > phenolics > flavonoid biosynthesis > polyketide/acetate pathway > acetyl-CoA carboxylase (ACC)
Species: Cenchrus purpureus
Database: MapMan bin assignment (PLAZA 5.0)
Identifier: 9.2.2.1.4
Parent bin: Secondary metabolism > phenolics > flavonoid biosynthesis > polyketide/acetate pathway

Genes assigned to this bin (3):
- GWHGAORA016368
- GWHGAORA017797
- GWHGAORA052607
